Prephenate biosynthesis in Alkaliphilus oremlandii OhILAs

Class: Metabolic intermediate biosynthesis. Proteins placed by automatic annotation (unreviewed entries).

Sub-pathway: prephenate from chorismate
Step 1 of 1: chorismate mutase (EC 5.4.99.5). Genes: Clos_1565 (A8MFE5)
  chorismate = prephenate [RHEA:13897]
